Organism: Brachypodium distachyon
Source: MapMan bin assignment (PLAZA 5.0)

Genes assigned to this bin (2):
- LOC100822202 (eukaryotic translation initiation factor 5A-2)
- LOC100842478 (eukaryotic translation initiation factor 5A-1/2)

MapMan bin: Protein biosynthesis > translation elongation > eEF5 poly-P/G elongation factor activity > poly-P/G elongation factor (eEF5/eIF5A)
Identifier: 17.5.3.1
Parent bin: Protein biosynthesis > translation elongation > eEF5 poly-P/G elongation factor activity
